Organism: Physcomitrium patens
Source: MapMan bin assignment (MapMan store resource 542)

Genes assigned to this bin (1):
- pp3c11_16910v3.1

MapMan bin: RNA biosynthesis > RNA polymerase II-dependent transcription > transcription co-activation > MEDIATOR complex > middle module > component MED10
Identifier: 15.3.4.4.2.4
Parent bin: RNA biosynthesis > RNA polymerase II-dependent transcription > transcription co-activation > MEDIATOR complex > middle module
